Dimethylallyl diphosphate biosynthesis in Ehrlichia minasensis

Class: Isoprenoid biosynthesis. Proteins placed by automatic annotation (unreviewed entries).

Sub-pathway: dimethylallyl diphosphate from (2E)-4-hydroxy-3-methylbutenyl diphosphate
Step 1 of 1: 4-hydroxy-3-methylbut-2-enyl diphosphate reductase (EC 1.17.7.4). Genes: ispH (DRF75_00450, A0A4Q6IAR7)
  isopentenyl diphosphate + 2 oxidized [2Fe-2S]-[ferredoxin] + H2O = (2E)-4-hydroxy-3-methylbut-2-enyl diphosphate + 2 reduced [2Fe-2S]-[ferredoxin] + 2 H(+) [RHEA:24488]
  dimethylallyl diphosphate + 2 oxidized [2Fe-2S]-[ferredoxin] + H2O = (2E)-4-hydroxy-3-methylbut-2-enyl diphosphate + 2 reduced [2Fe-2S]-[ferredoxin] + 2 H(+) [RHEA:24825]
